EMBL GEMs Desulfobacter postgatei 2ac9: Alternate Carbon Metabolism
Organism: Desulfobacter postgatei 2ac9
30 reactions and 43 genes.
The model file names no subsystems; reactions are grouped by the subsystem or pathway that their identifiers have in BiGG, VMH, KEGG or MetaCyc, so a group may be only a fragment of its pathway.

1. Arabinose-5-phosphate isomerase, EC 5.3.1.13
   D-Ribulose 5-phosphate ⇌ D-Arabinose 5-phosphate  (cytosol)
   Genes: WP_004072432.1

2. N-acetylmuramate 6-phosphate hydrolase, EC 4.2.1.126
   N-acetylmuramate 6-phosphate + H2O → N-Acetyl-D-glucosamine 6-phosphate + D-Lactate  (cytosol)

3. N-Acetylneuraminate lyase, EC 4.1.3.3
   N-Acetylneuraminate → N-Acetyl-D-mannosamine + Pyruvate  (cytosol)

4. Alcohol dehydrogenase (methanol), EC 1.1.1.244
   Methanol + NAD+ ⇌ Formaldehyde + H+ + NADH  (cytosol)
   Genes: WP_004071151.1 or WP_004072887.1

5. Alcohol dehydrogenase (butanol), EC 1.1.1, 1.1.1.-
   NAD+ + Butanol ⇌ Butanal + H+ + NADH  (cytosol)
   Genes: WP_004072887.1

6. Aldehyde dehydrogenase (acetaldehyde, NAD), EC 1.2.1.5
   Acetaldehyde + H2O + NAD+ → Acetate + 2 H+ + NADH  (cytosol)
   Genes: WP_004070780.1 or WP_004071527.1

7. L-fucose isomerase, EC 5.3.1.3
   D Arabinose ⇌ D-Ribulose  (cytosol)
   Genes: WP_004073186.1

8. 3,5-cyclic-nucleotide phosphodiesterase
   H2O + Cyclic diguanosine monophosphate → H+ + 5-Phosphoguanylyl(3->5)guanosine  (cytosol)
   Genes: WP_004070441.1 or WP_004070824.1 or WP_004070938.1 or WP_004071251.1 or WP_004071617.1 or WP_004073696.1 or WP_004074441.1 or WP_004074841.1

9. Cytidine hydrolase, EC 3.2.2.8
   Cytidine + H2O → Cytosine + D-Ribose  (cytosol)

10. Ribokinase, EC 2.7.1.15
   ATP + D-Ribose → ADP + H+ + Alpha-D-Ribose 5-phosphate  (cytosol)
   Genes: WP_004074061.1

11. D(-)-tartrate dehydratase, EC 4.2.1.81
   D-tartrate → H2O + Oxaloacetate  (cytosol)
   Genes: WP_004071211.1

12. Glycerol-3-phosphate dehydrogenase (NADP), EC 1.1.1.94
   Glycerol 3-phosphate + NADP+ ⇌ Dihydroxyacetone phosphate + H+ + NADPH  (cytosol)
   Genes: WP_004075039.1

13. Alkaline phosphatase, EC 3.1.3.2
   Dihydroxyacetone phosphate + H2O → Dihydroxyacetone + Phosphate  (cytosol)
   Genes: WP_004071844.1

14. Hydroxypyruvate reductase (NADH), EC 1.1.1.81
   H+ + Hydroxypyruvate + NADH → (R)-Glycerate + NAD+  (cytosol)
   Genes: WP_004070805.1 or WP_004072899.1

15. 2-methylcitrate dehydratase, EC 4.2.1.79
   2-Methylcitrate → Cis-2-Methylaconitate + H2O  (cytosol)

16. 2-methylisocitrate dehydratase, EC 4.2.1.99
   Cis-2-Methylaconitate + H2O ⇌ Methylisocitrate  (cytosol)
   Genes: WP_004070612.1 or WP_004071397.1

17. Maltose trehalose isomerase, EC 5.4.99.16
   Trehalose ⇌ Maltose  (cytosol)
   Genes: WP_004074066.1

18. Phenylacetate-CoA ligase, EC 6.2.1.30
   ATP + CoA + Phenylacetic acid → AMP + Phenylacetyl-CoA + Diphosphate  (cytosol)
   Genes: WP_004071038.1 or WP_004073180.1 or WP_004074332.1 or WP_004074972.1

19. Phosphoglycolate phosphatase, EC 3.1.3.18
   2-Phosphoglycolate + H2O → Glycolate + Phosphate  (cytosol)
   Genes: WP_004074307.1

20. Glycolate oxidase
   Glycolate + Menaquinone 8 → Glyoxylate + Menaquinol 8  (cytosol)
   Genes: WP_004074377.1 and WP_004074379.1

21. Phosphoglucomutase, EC 5.4.2.5
   D-Glucose 1-phosphate ⇌ D-Glucose 6-phosphate  (cytosol)
   Genes: WP_004072913.1 or WP_004073525.1

22. Phosphomannomutase, EC 5.4.2.8
   D-Mannose 1-phosphate ⇌ D-Mannose 6-phosphate  (cytosol)
   Genes: WP_004071643.1

23. Mannose-6-phosphate isomerase, EC 5.3.1.8
   D-Mannose 6-phosphate ⇌ D-Fructose 6-phosphate  (cytosol)
   Genes: WP_004075191.1 or WP_004075209.1

24. Sucrose hydrolyzing enzyme, EC 3.2.1.48
   H2O + Sucrose → D-Fructose + D-Glucose  (cytosol)

25. Hexokinase (D-fructose:ATP), EC 2.7.1.4
   ATP + D-Fructose → ADP + D-Fructose 6-phosphate + H+  (cytosol)
   Genes: WP_004074067.1

26. UDPglucose 4-epimerase, EC 5.1.3.2
   UDPglucose ⇌ UDPgalactose  (cytosol)
   Genes: WP_004072414.1 or WP_004072865.1 or WP_004074947.1

27. Acetate-CoA ligase (ADP-forming), EC 6.2.1.13
   ATP + CoA + Propionate (n-C3:0) → ADP + Phosphate + Propanoyl-CoA  (cytosol)
   Genes: WP_004071572.1

28. Propanoyl-CoA: succinate CoA-transferase, EC 2.8.3.1
   Propanoyl-CoA + Succinate → Propionate (n-C3:0) + Succinyl-CoA  (cytosol)
   Genes: WP_004073355.1

29. Propionate kinase, EC 2.7.2.15
   ADP + Propanoyl phosphate ⇌ ATP + Propionate (n-C3:0)  (cytosol)
   Genes: WP_004071563.1

30. Phosphate acetyltransferase, EC 2.3.1.8
   Phosphate + Propanoyl-CoA → CoA + Propanoyl phosphate  (cytosol)
   Genes: WP_004071473.1